7,8-dihydroneopterin triphosphate biosynthesis in Coriobacterium glomerans PW2

Class: Cofactor biosynthesis. Proteins placed by automatic annotation (unreviewed entries).

Sub-pathway: 7,8-dihydroneopterin triphosphate from GTP
Step 1 of 1: GTP cyclohydrolase I (EC 3.5.4.16). Genes: folE (Corgl_0680, F2N7H8)
  GTP + H2O = 7,8-dihydroneopterin 3'-triphosphate + formate + H(+) [RHEA:17473]
